Organism: Spirodela polyrhiza
Source: MapMan bin assignment (PLAZA 5.0)

Genes assigned to this bin (6):
Spipo0G0171900, Spipo14G0012600, Spipo1G0001600, Spipo1G0062800, Spipo1G0076000, Spipo21G0017800

MapMan bin: Phytohormone action > cytokinin > biosynthesis > cytokinin phosphoribohydrolase
Identifier: 11.4.1.2
Parent bin: Phytohormone action > cytokinin > biosynthesis
